Organism: Ceratophyllum demersum
Source: MapMan bin assignment (PLAZA 5.0)

Genes assigned to this bin (1):
- CDE08G0155

MapMan bin: Chromatin organisation > post-translational histone modification > histone phosphorylation > protein kinase (Haspin)
Identifier: 12.3.5.3
Parent bin: Chromatin organisation > post-translational histone modification > histone phosphorylation
